AAK1: predicted functional interactions
Reactome functional interaction network. Organism: Homo sapiens.

- AAK1 has a predicted functional interaction (classifier score) with WNK2 (0.92).